Carbohydrate-active enzymes of one genome, by CAZy family (locus or protein name [GenBank protein]).
Glycoside Hydrolases (GH) in 19 proteins; GlycosylTransferases (GT) in 26 proteins; Carbohydrate Esterases (CE) in 5 proteins; Carbohydrate-Binding Modules (CBM) in 3 proteins

GH3 (1): NCTC13718_00309 (NagZ) [SQG56288.1]
GH13 (3): NCTC13718_00567 (MalL) [SQG56867.1]; NCTC13718_00594 (MalS) [SQG56921.1]; NCTC13718_01424 (GlgE) [SQG58516.1]
GH15 (1): NCTC13718_00408 [SQG56498.1]
GH18 (1): NCTC13718_00268 (Endof2) [SQG56201.1]
GH25 (1): NCTC13718_00595 (AcM) [SQG56924.1]
GH32 (1): NCTC13718_01349 (SacA) [SQG58374.1]
GH33 (1): NCTC13718_00943 (NedA) [SQG57602.1]
GH76 (1): NCTC13718_00233 [SQG56107.1]
GH77 (1): NCTC13718_02172 (MalQ) [SQG59257.1]
GH183 (1): NCTC13718_00745 [SQG57210.1]
GHnc (4): NCTC13718_01237 [SQG58164.1]; NCTC13718_01272 [SQG58226.1]; NCTC13718_01150 [SQG57986.1]; NCTC13718_01169 [SQG58029.1]
GT2 (4): NCTC13718_01605 (Arnc_2) [SQG58706.1]; NCTC13718_00336 (Glft2) [SQG56345.1]; NCTC13718_01064 (WbbL) [SQG57831.1]; NCTC13718_00652 (Glft1) [SQG57038.1]
GT4 (6): NCTC13718_01817 (PimA) [SQG58917.1]; NCTC13718_02070 (Pimb_2) [SQG59159.1]; NCTC13718_01351 (GlgA) [SQG58377.1]; NCTC13718_00849 (MgtA) (fragment) [SQG57412.1]; NCTC13718_00807 (MshA) [SQG57325.1]; NCTC13718_00315 (Pimb_1) [SQG56301.1]
GT20 (1): NCTC13718_00118 (OtsA) [SQG55843.1]
GT28 (1): NCTC13718_02046 (MurG) [SQG59136.1]
GT35 (1): NCTC13718_01998 (MalP) [SQG59089.1]
GT39 (1): NCTC13718_01231 [SQG58152.1]
GT51 (2): NCTC13718_00749 (PbpD) [SQG57216.1]; NCTC13718_00414 (MrcB) [SQG56509.1]
GT53 (1): NCTC13718_00643 (EmbC) [SQG57019.1]
GT81 (1): NCTC13718_01345 (Arnc_1) [SQG58366.1]
GT85 (1): NCTC13718_00644 (AftA) [SQG57022.1]
GT87 (2): NCTC13718_00374 [SQG56422.1]; NCTC13718_00186 (PimE) [SQG55995.1]
GT89 (1): NCTC13718_00333 [SQG56340.1]
GT119 (2): NCTC13718_02047 (Ftsw_2) [SQG59137.1]; NCTC13718_00551 (Ftsw_1) [SQG56838.1]
GTnc (2): NCTC13718_01839 [SQG58932.1]; NCTC13718_00724 [SQG57168.1]
CE1 (2): NCTC13718_00332 (Fbpc_2) [SQG56338.1]; NCTC13718_00330 (Fbpc_1) [SQG56331.1]
CE9 (1): NCTC13718_00441 (NagA) [SQG56625.1]
CE14 (2): NCTC13718_01332 (Mshb_2) [SQG58341.1]; NCTC13718_01284 (Mshb_1) [SQG58247.1]
CBM48+GH13 (3): NCTC13718_02018 (GlgX) [SQG59109.1]; NCTC13718_01423 (GlgB) [SQG58514.1]; NCTC13718_01262 (AmyX) [SQG58209.1]

This is Pseudomonas aeruginosa NCTC13718.